Organism: Leptospira kanakyensis. Proteins placed by automatic annotation (unreviewed entries).

Sub-pathway: N(2)-acetyl-L-ornithine from L-glutamate
Step 1 of 4: amino-acid N-acetyltransferase (EC 2.3.1.1); glutamate N-acetyltransferase (EC 2.3.1.35). Genes: argJ (EHQ18_10520, A0A6N4Q9Y6)
  L-glutamate + acetyl-CoA = N-acetyl-L-glutamate + CoA + H(+) [RHEA:24292]
  N(2)-acetyl-L-ornithine + L-glutamate = N-acetyl-L-glutamate + L-ornithine [RHEA:15349]
Step 2 of 4: acetylglutamate kinase (EC 2.7.2.8). Genes: argB (EHQ18_02165, A0A6N4Q652)
  N-acetyl-L-glutamate + ATP = N-acetyl-L-glutamyl 5-phosphate + ADP [RHEA:14629]
Step 3 of 4: N-acetyl-gamma-glutamyl-phosphate reductase (EC 1.2.1.38). Genes: argC (EHQ18_06130, A0A6N4QLX8)
  N-acetyl-L-glutamate 5-semialdehyde + phosphate + NADP(+) = N-acetyl-L-glutamyl 5-phosphate + NADPH + H(+) [RHEA:21588]

Sub-pathway: carbamoyl phosphate from bicarbonate
Step 1 of 1: carbamoyl-phosphate synthase (glutamine-hydrolyzing) (EC 6.3.5.5). Genes: carA (EHQ18_17220, A0A6N4PUW3)
  hydrogencarbonate + L-glutamine + 2 ATP + H2O = carbamoyl phosphate + L-glutamate + 2 ADP + phosphate + 2 H(+) [RHEA:18633]
  L-glutamine + H2O = L-glutamate + NH4(+) [RHEA:15889]
Step 1 of 1: carbamoyl-phosphate synthase (glutamine-hydrolyzing) (EC 6.3.5.5); carbamoyl-phosphate synthase (ammonia) (EC 6.3.4.16). Genes: carB (EHQ18_07190, A0A6N4Q6Q8)
  hydrogencarbonate + L-glutamine + 2 ATP + H2O = carbamoyl phosphate + L-glutamate + 2 ADP + phosphate + 2 H(+) [RHEA:18633]
  hydrogencarbonate + NH4(+) + 2 ATP = carbamoyl phosphate + 2 ADP + phosphate + 2 H(+) [RHEA:18029]

Sub-pathway: L-arginine from L-ornithine and carbamoyl phosphate
Step 2 of 3: argininosuccinate synthase (EC 6.3.4.5). Genes: argG (EHQ18_12220, A0A6N4PZJ9)
  L-citrulline + L-aspartate + ATP = 2-(N(omega)-L-arginino)succinate + AMP + diphosphate + H(+) [RHEA:10932]
Step 3 of 3: argininosuccinate lyase (EC 4.3.2.1). Genes: argH (EHQ18_05450, A0A6N4QKW4)
  2-(N(omega)-L-arginino)succinate = fumarate + L-arginine [RHEA:24020]

Pathway: L-arginine biosynthesis (amino-acid biosynthesis) in Leptospira kanakyensis.
